Pathway: Virion - Adenovirus - Cebus imitator (Panamanian white-faced capuchin)
KEGG pathway cimi03267
Organism: Cebus imitator (Panamanian white-faced capuchin) (Eukaryotes > Animals > Mammals > Primates)
Genes are placed on KEGG's reference pathway by orthology. The organism may not use every step.
Class: Genetic Information Processing > Information processing in viruses

Genes
  CD46 (108302107): membrane cofactor protein isoform X1 [K04007]
  CD80 (108296447): CD80 antigen [K05412]
  CD86 (108288944): T-lymphocyte activation antigen CD86 isoform X1 [K05413]
  CXADR (108311953): coxsackievirus and adenovirus receptor [K06788]
